A KEGG organism pathway
Organism: Temperatibacter marinus (Prokaryotes > Bacteria > Alphaproteobacteria > Temperatibacter)
Derived from the reference map by orthology, which does not show that the pathway is active here.

Reaction sequence 1
1. UMP <=> UDP. ATP + UMP <=> ADP + UDP (R00158, EC 2.7.4.22). Catalysed by uridylate kinase: pyrH (QGN29_12580).
2. UDP <=> UTP. ATP + UDP <=> ADP + UTP (R00156, EC 2.7.4.6). Catalysed by nucleoside-diphosphate kinase: ndk (QGN29_11490).
3. UTP => CTP. ATP + UTP + Ammonia <=> ADP + Orthophosphate + CTP (R00571, EC 6.3.4.2). Catalysed by CTP synthase: QGN29_12470. Alternatively: ATP + UTP + L-Glutamine + H2O <=> ADP + Orthophosphate + CTP + L-Glutamate (R00573, EC 6.3.4.2). Catalysed by CTP synthase: QGN29_12470.
4. CTP <=> CDP. ATP + CDP <=> ADP + CTP (R00570, EC 2.7.4.6). Catalysed by nucleoside-diphosphate kinase: ndk.

Reaction sequence 2
1. ADP => dADP. dADP + Thioredoxin disulfide + H2O <=> Thioredoxin + ADP (R02017, EC 1.17.4.1). Catalysed by ribonucleoside-diphosphate reductase alpha chain: QGN29_02830; ribonucleoside-diphosphate reductase beta chain: QGN29_02835.
2. dADP => dATP. ATP + dADP <=> ADP + dATP (R01137, EC 2.7.4.6). Catalysed by nucleoside-diphosphate kinase: ndk.
3. New starting compound: GDP => dGDP. dGDP + Thioredoxin disulfide + H2O <=> GDP + Thioredoxin (R02019, EC 1.17.4.1). Catalysed by ribonucleoside-diphosphate reductase alpha chain: QGN29_02830; ribonucleoside-diphosphate reductase beta chain: QGN29_02835.
4. dGDP => dGTP. ATP + dGDP <=> ADP + dGTP (R01857, EC 2.7.4.6). Catalysed by nucleoside-diphosphate kinase: ndk.
5. New starting compound: CDP => dCDP. dCDP + Thioredoxin disulfide + H2O <=> Thioredoxin + CDP (R02024, EC 1.17.4.1). Catalysed by ribonucleoside-diphosphate reductase alpha chain: QGN29_02830; ribonucleoside-diphosphate reductase beta chain: QGN29_02835.
6. dCDP <=> dCTP. ATP + dCDP <=> ADP + dCTP (R02326, EC 2.7.4.6). Catalysed by nucleoside-diphosphate kinase: ndk.
7. New starting compound: UDP => dUDP. dUDP + Thioredoxin disulfide + H2O <=> Thioredoxin + UDP (R02018, EC 1.17.4.1). Catalysed by ribonucleoside-diphosphate reductase alpha chain: QGN29_02830; ribonucleoside-diphosphate reductase beta chain: QGN29_02835.
8. dUDP <=> dUTP. ATP + dUDP <=> ADP + dUTP (R02331, EC 2.7.4.6). Catalysed by nucleoside-diphosphate kinase: ndk.

Reaction sequence 3
1. L-Glutamine => Carbamoyl phosphate. 2 ATP + L-Glutamine + HCO3- + H2O <=> 2 ADP + Orthophosphate + L-Glutamate + Carbamoyl phosphate (R00575, EC 6.3.5.5). Catalysed by carbamoyl-phosphate synthase large subunit: carB (QGN29_09195); carbamoyl-phosphate synthase small subunit: carA (QGN29_09200).
2. Carbamoyl phosphate => N-Carbamoyl-L-aspartate. Carbamoyl phosphate + L-Aspartate <=> Orthophosphate + N-Carbamoyl-L-aspartate (R01397, EC 2.1.3.2). Catalysed by aspartate carbamoyltransferase catalytic subunit: QGN29_12980.
3. N-Carbamoyl-L-aspartate <=> (S)-Dihydroorotate. (S)-Dihydroorotate + H2O <=> N-Carbamoyl-L-aspartate (R01993, EC 3.5.2.3). Catalysed by dihydroorotase: QGN29_01735, pyrC (QGN29_12985).
4. (S)-Dihydroorotate <=> Orotate. (S)-Dihydroorotate + Quinone <=> Orotate + Hydroquinone (R01868, EC 1.3.5.2). Catalysed by dihydroorotate dehydrogenase: QGN29_04785.
5. Orotate + 5-Phospho-alpha-D-ribose 1-diphosphate <=> Orotidine 5'-phosphate. Orotidine 5'-phosphate + Diphosphate <=> Orotate + 5-Phospho-alpha-D-ribose 1-diphosphate (R01870, EC 2.4.2.10). Catalysed by orotate phosphoribosyltransferase: pyrE (QGN29_10510).
6. Orotidine 5'-phosphate => UMP. Orotidine 5'-phosphate <=> UMP + CO2 (R00965, EC 4.1.1.23). Catalysed by orotidine-5'-phosphate decarboxylase: pyrF (QGN29_02955).

Reaction sequence 4 (genes listed for only part of it)
1. UDP => dUDP. Reaction R02018 (QGN29_02830, QGN29_02835), as in step 7 of reaction sequence 2.
2. dUDP <=> dUTP. Reaction R02331 (ndk), as in step 8 of reaction sequence 2.
3. dUTP => dUMP. Reaction R02100. No gene is listed for this step.
4. dUMP => dTMP. dUMP + 5,10-Methylenetetrahydrofolate <=> Dihydrofolate + dTMP (R02101, EC 2.1.1.45). Catalysed by thymidylate synthase: QGN29_00425.
5. dTMP => dTDP. ATP + dTMP <=> ADP + dTDP (R02094, EC 2.7.4.9). Catalysed by dTMP kinase: tmk (QGN29_11915).
6. dTDP <=> dTTP. ATP + dTDP <=> ADP + dTTP (R02093, EC 2.7.4.6). Catalysed by nucleoside-diphosphate kinase: ndk.

Further reactions
3-Oxopropanoate => 3-Hydroxypropanoate. 3-Hydroxypropanoate + NADP+ <=> 3-Oxopropanoate + NADPH + H+ (R09289, EC 1.1.1.-). Catalysed by 3-hydroxypropanoate dehydrogenase: QGN29_07150.
Uracil => UMP. UMP + Diphosphate <=> Uracil + 5-Phospho-alpha-D-ribose 1-diphosphate (R00966, EC 2.4.2.9). Catalysed by uracil phosphoribosyltransferase: upp (QGN29_09145).
UMP => Uridine. UMP + H2O <=> Uridine + Orthophosphate (R00963, EC 3.1.3.5). Catalysed by 5'/3'-nucleotidase: surE (QGN29_13800).
Uridine => UMP. ATP + Uridine <=> ADP + UMP (R00964, EC 2.7.1.48). Catalysed by uridine kinase: QGN29_06240.
Uridine => UMP. UTP + Uridine <=> UDP + UMP (R00967). Catalysed by uridine kinase: QGN29_06240.
Uridine => UMP. GTP + Uridine <=> GDP + UMP (R00968, EC 2.7.1.48). Catalysed by uridine kinase: QGN29_06240.
Uridine => UMP. ITP + Uridine <=> IDP + UMP (R00970). Catalysed by uridine kinase: QGN29_06240.
Uridine => UMP. dGTP + Uridine <=> dGDP + UMP (R01880). Catalysed by uridine kinase: QGN29_06240.
Uridine => UMP. dTTP + Uridine <=> dTDP + UMP (R02097). Catalysed by uridine kinase: QGN29_06240.
Uridine => UMP. dCTP + Uridine <=> dCDP + UMP (R02327). Catalysed by uridine kinase: QGN29_06240.
Uridine => UMP. dUTP + Uridine <=> dUDP + UMP (R02332). Catalysed by uridine kinase: QGN29_06240.
dUMP => dUDP. ATP + dUMP <=> ADP + dUDP (R02098, EC 2.7.4.9). Catalysed by dTMP kinase: tmk.
dUMP => Deoxyuridine. dUMP + H2O <=> Deoxyuridine + Orthophosphate (R02102, EC 3.1.3.5). Catalysed by 5'/3'-nucleotidase: surE.
Deoxyuridine => dUMP. ATP + Deoxyuridine <=> ADP + dUMP (R02099, EC 2.7.1.21). Catalysed by thymidine kinase: QGN29_09140.
Deoxyuridine <=> Uracil. Deoxyuridine + Orthophosphate <=> Uracil + 2-Deoxy-D-ribose 1-phosphate (R02484, EC 2.4.2.4). Catalysed by thymidine phosphorylase: deoA (QGN29_09155).
dTMP => Thymidine. dTMP + H2O <=> Thymidine + Orthophosphate (R01569, EC 3.1.3.5). Catalysed by 5'/3'-nucleotidase: surE.
Thymidine => dTMP. ATP + Thymidine <=> ADP + dTMP (R01567, EC 2.7.1.21). Catalysed by thymidine kinase: QGN29_09140.
Thymidine <=> Thymine + 2-Deoxy-D-ribose 1-phosphate. Thymidine + Orthophosphate <=> Thymine + 2-Deoxy-D-ribose 1-phosphate (R01570, EC 2.4.2.4). Catalysed by thymidine phosphorylase: deoA.
dTTP => dTMP. dTTP + H2O <=> dTMP + Diphosphate (R11323, EC 3.6.1.9, 3.6.1.-). Catalysed by nucleoside triphosphate diphosphatase: mazG (QGN29_11850); nucleoside triphosphate pyrophosphatase: QGN29_04655, QGN29_06605.
UTP => UMP. UTP + H2O <=> UMP + Diphosphate (R00662, EC 3.6.1.9, 3.6.1.-). Catalysed by nucleoside triphosphate diphosphatase: mazG; nucleoside triphosphate pyrophosphatase: QGN29_04655, QGN29_06605.
CTP => CMP. CTP + H2O <=> CMP + Diphosphate (R00515, EC 3.6.1.9, 3.6.1.-). Catalysed by nucleoside triphosphate diphosphatase: mazG; nucleoside triphosphate pyrophosphatase: QGN29_04655, QGN29_06605.
Cytidine => CMP. ATP + Cytidine <=> ADP + CMP (R00513, EC 2.7.1.48). Catalysed by uridine kinase: QGN29_06240.
CMP => Cytidine. CMP + H2O <=> Cytidine + Orthophosphate (R00511, EC 3.1.3.5). Catalysed by 5'/3'-nucleotidase: surE.
Cytidine => CMP. UTP + Cytidine <=> UDP + CMP (R00516). Catalysed by uridine kinase: QGN29_06240.
CMP <=> CDP. ATP + CMP <=> ADP + CDP (R00512, EC 2.7.4.25). Catalysed by CMP/dCMP kinase: cmk (QGN29_02975).
dCMP => Deoxycytidine. dCMP + H2O <=> Deoxycytidine + Orthophosphate (R01664, EC 3.1.3.5). Catalysed by 5'/3'-nucleotidase: surE.
dCMP <=> dCDP. ATP + dCMP <=> ADP + dCDP (R01665, EC 2.7.4.25). Catalysed by CMP/dCMP kinase: cmk.
2'-Deoxy-5-hydroxymethylcytidine-5'-diphosphate => 2'-Deoxy-5-hydroxymethylcytidine-5'-triphosphate. 2'-Deoxy-5-hydroxymethylcytidine-5'-diphosphate + ATP <=> 2'-Deoxy-5-hydroxymethylcytidine-5'-triphosphate + ADP (R00139, EC 2.7.4.6). Catalysed by nucleoside-diphosphate kinase: ndk.
Deoxycytidine => Deoxyuridine. Deoxycytidine + H2O <=> Deoxyuridine + Ammonia (R02485, EC 3.5.4.5). Catalysed by cytidine deaminase: cdd (QGN29_09150).
dCTP => dUTP. dCTP + H2O <=> dUTP + Ammonia (R02325, EC 3.5.4.13). Catalysed by dCTP deaminase: dcd (QGN29_06565).
Cytidine => CMP. GTP + Cytidine <=> GDP + CMP (R00517, EC 2.7.1.48). Catalysed by uridine kinase: QGN29_06240.
Cytidine => CMP. dATP + Cytidine <=> dADP + CMP (R01548). Catalysed by uridine kinase: QGN29_06240.
Cytidine => Uridine. Cytidine + H2O <=> Uridine + Ammonia (R01878, EC 3.5.4.5). Catalysed by cytidine deaminase: cdd.
Cytidine => CMP. dGTP + Cytidine <=> dGDP + CMP (R02091). Catalysed by uridine kinase: QGN29_06240.
Cytidine => CMP. dCTP + Cytidine <=> dCDP + CMP (R02371). Catalysed by uridine kinase: QGN29_06240.
Cytidine => CMP. dUTP + Cytidine <=> dUDP + CMP (R02372). Catalysed by uridine kinase: QGN29_06240.
2',3'-Cyclic UMP => 3'-UMP. 2',3'-Cyclic UMP + H2O <=> 3'-UMP (R03538, EC 3.1.4.16). Catalysed by 2',3'-cyclic-nucleotide 2'-phosphodiesterase / 3'-nucleotidase: QGN29_05140; 2',3'-cyclic-nucleotide 2'-phosphodiesterase: QGN29_06470.
3'-UMP => Uridine. 3'-UMP + H2O <=> Uridine + Orthophosphate (R01877, EC 3.1.3.6). Catalysed by 2',3'-cyclic-nucleotide 2'-phosphodiesterase / 3'-nucleotidase: QGN29_05140; 5'/3'-nucleotidase: surE.
2',3'-Cyclic CMP => 3'-CMP. 2',3'-Cyclic CMP + H2O <=> 3'-CMP (R03929, EC 3.1.4.16). Catalysed by 2',3'-cyclic-nucleotide 2'-phosphodiesterase / 3'-nucleotidase: QGN29_05140; 2',3'-cyclic-nucleotide 2'-phosphodiesterase: QGN29_06470.
3'-CMP => Cytidine. 3'-CMP + H2O <=> Cytidine + Orthophosphate (R02370, EC 3.1.3.6). Catalysed by 2',3'-cyclic-nucleotide 2'-phosphodiesterase / 3'-nucleotidase: QGN29_05140; 5'/3'-nucleotidase: surE.

The pathway described above: Pyrimidine metabolism - Temperatibacter marinus
KEGG pathway tmk00240
Class: Metabolism > Nucleotide metabolism

Modules complete in this genome
Pyrimidine ribonucleotide biosynthesis, UMP => UDP/UTP,CDP/CTP (M00052)
Deoxyribonucleotide biosynthesis, ADP/GDP/CDP/UDP => dATP/dGTP/dCTP/dUTP (M00053)
